Lipid IV(A) biosynthesis in Dorcoceras hygrometricum

Class: Glycolipid biosynthesis. Proteins placed by automatic annotation (unreviewed entries).

Sub-pathway: lipid IV(A) from (3R)-3-hydroxytetradecanoyl-[acyl-carrier-protein] and UDP-N-acetyl-alpha-D-glucosamine
Step 2 of 6: UDP-3-O-acyl-N-acetylglucosamine deacetylase (EC 3.5.1.108). Genes: F511_17082 (A0A2Z7CVC8)
  a UDP-3-O-[(3R)-3-hydroxyacyl]-N-acetyl-alpha-D-glucosamine + H2O = a UDP-3-O-[(3R)-3-hydroxyacyl]-alpha-D-glucosamine + acetate [RHEA:67816]

Not placed at a step:
Other members. Genes: F511_10111 (A0A2Z7A4X2)
